Lysine degradation - Kitasatospora cathayae
KEGG pathway kch00310
Organism: Kitasatospora cathayae (Prokaryotes > Bacteria > Actinomycetota > Kitasatospora)
Projected from a reference pathway through KEGG orthologs, so not all of it need apply to this organism.
Only part of this genome's gene assignments is listed here.
Class: Metabolism > Amino acid metabolism

Reactions
5-Aminopentanoate <=> 5-Oxopentanoate. 5-Aminopentanoate + 2-Oxoglutarate <=> 5-Oxopentanoate + L-Glutamate (R02274, EC 2.6.1.48). Catalysed by 4-aminobutyrate aminotransferase / (S)-3-amino-2-methylpropionate transaminase / 5-aminovalerate transaminase: gabT (O1G21_25120).
(S)-2-Hydroxyglutarate => 2-Oxoglutarate. (S)-2-Hydroxyglutarate + Quinone <=> 2-Oxoglutarate + Hydroquinone (R12217, EC 1.1.5.13). Catalysed by (S)-2-hydroxyglutarate dehydrogenase: lhgO (O1G21_18130).
Glutaryl-CoA => Crotonoyl-CoA. Glutaryl-CoA + Electron-transferring flavoprotein <=> Crotonoyl-CoA + Reduced electron-transferring flavoprotein + CO2 (R02488, EC 1.3.8.6). Catalysed by glutaryl-CoA dehydrogenase: O1G21_09160.
Crotonoyl-CoA => (S)-3-Hydroxybutanoyl-CoA. (S)-3-Hydroxybutanoyl-CoA <=> Crotonoyl-CoA + H2O (R03026, EC 4.2.1.17). Catalysed by enoyl-CoA hydratase: O1G21_09260.
Enzyme N6-(dihydrolipoyl)lysine => Enzyme N6-(lipoyl)lysine. Enzyme N6-(dihydrolipoyl)lysine + NAD+ <=> Enzyme N6-(lipoyl)lysine + NADH + H+ (R07618, EC 1.8.1.4). Catalysed by dihydrolipoyl dehydrogenase: lpdA (O1G21_27445), lpdA (O1G21_35995).
